Organism: Scrofimicrobium canadense. Proteins placed by automatic annotation (unreviewed entries).

Sub-pathway: menaquinol from 1,4-dihydroxy-2-naphthoate
Step 1 of 2: 1,4-dihydroxy-2-naphthoate polyprenyltransferase (EC 2.5.1.74). Genes: menA (FYJ24_00775, A0A6N7W1P6)
  an all-trans-polyprenyl diphosphate + 1,4-dihydroxy-2-naphthoate + H(+) = a 2-demethylmenaquinol + CO2 + diphosphate [RHEA:26478]
Step 2 of 2: demethylmenaquinone methyltransferase (EC 2.1.1.163). Genes: menG (FYJ24_00825, A0A6N7W1Q6)
  a 2-demethylmenaquinol + S-adenosyl-L-methionine = a menaquinol + S-adenosyl-L-homocysteine + H(+) [RHEA:42640]

Not placed at a step:
Member: 2-succinyl-5-enolpyruvyl-6-hydroxy-3-cyclohexene-1-carboxylic-acid synthase (EC 2.2.1.9). Genes: menD (FYJ24_00810, A0A6N7W5B7)
  isochorismate + 2-oxoglutarate + H(+) = 5-enolpyruvoyl-6-hydroxy-2-succinyl-cyclohex-3-ene-1-carboxylate + CO2 [RHEA:25593]
Member: 1,4-dihydroxy-2-naphthoyl-CoA synthase (EC 4.1.3.36). Genes: menB (FYJ24_00790, A0A6N7VNN1)
  2-succinylbenzoyl-CoA + H(+) = 1,4-dihydroxy-2-naphthoyl-CoA + H2O [RHEA:26562]

Pathway: menaquinone biosynthesis (quinol/quinone metabolism) in Scrofimicrobium canadense.
